Nitrate reduction (assimilation) in Gordonia neofelifaecis NRRL B-59395

Class: Nitrogen metabolism. Proteins placed by automatic annotation (unreviewed entries).

Member: assimilatory sulfite reductase (ferredoxin) (EC 1.8.7.1). Genes: SCNU_07658 (F1YI17)
  hydrogen sulfide + 6 oxidized [2Fe-2S]-[ferredoxin] + 3 H2O = sulfite + 6 reduced [2Fe-2S]-[ferredoxin] + 7 H(+) [RHEA:23132]
